Pyridoxal 5'-phosphate salvage in Aurantiacibacter marinus

Class: Cofactor metabolism. Proteins placed by automatic annotation (unreviewed entries).

Sub-pathway: pyridoxal 5'-phosphate from pyridoxine 5'-phosphate
Step 1 of 1: pyridoxal 5'-phosphate synthase (EC 1.4.3.5). Genes: pdxH (AAV99_04470, A0A0H0XS00)
  pyridoxine 5'-phosphate + O2 = pyridoxal 5'-phosphate + H2O2 [RHEA:15149]
  pyridoxamine 5'-phosphate + O2 + H2O = pyridoxal 5'-phosphate + H2O2 + NH4(+) [RHEA:15817]
